Exchange and demand reactions in Gudongella oleilytica
Subsystem of Gudongella_oleilytica_strain_W6 (FreilichLab/Supplementary_methanogenesis), a genome-scale metabolic model of Gudongella oleilytica. It holds 84 reactions.

Boundary reactions, extracellular_0, leaves the system: Acetate; O2; Propionate; D-Glucose; CO2; H+.

Boundary reactions, extracellular_0, both ways: ala-L-asp-L; L-Asparagine; L-Valine; gly-asn-L; Mn2+; Cd2+; L-Cysteate; D-Methionine; Pyruvate; L-Leucine; Gly-Met; 4-Amino-5-phosphomethyl-2-methylpyrimidine; Phosphate; Taurine; D-Alanine; hexanesulfonate; Sulfoacetate; Riboflavin; Zn2+; Mg; gly-pro-L; L-Alanine; L-methionine R-oxide; L-Glutamate; Cys-Gly; Gly-Tyr; H2O; L-Methionine; Gly-Leu; NH3; ala-L-glu-L; Uracil; L-Isoleucine; Formate; butanesulfonate; Hg2+; methanesulfonate; Ala-His; Vitamin B12r; Na+; Fe2+; HYXN; L-Methionine S-oxide; L-Lysine; L-Aspartate; ala-L-Thr-L; Cl-; Ca2+; gly-glu-L; L-Glutamine; (R)-3-Hydroxybutanoate; Gly-Gln; Pb; ethanesulfonate; met-L-ala-L; Gly-Cys; L-Lactate; Fumarate; gly-asp-L; BIOT; Co2+; Ala-Gln; Gly-Phe; Cu2+; MOPS; L-alanylglycine; Succinate; D-Glutamate; Vitamin B12; fe3; H2S; chromate; Cbl; K+; Ala-Leu; Isethionate.

Boundary reactions, cytosol_0, both ways: Biomass; glycogen(n-1).